Organism: Aquamicrobium defluvii. Proteins placed by automatic annotation (unreviewed entries).

Sub-pathway: UMP from uracil
Step 1 of 1: uracil phosphoribosyltransferase (EC 2.4.2.9). Genes: upp (DES43_104203, A0A011VML0)
  UMP + diphosphate = 5-phospho-alpha-D-ribose 1-diphosphate + uracil [RHEA:13017]

Pathway: UMP biosynthesis via salvage pathway (pyrimidine metabolism) in Aquamicrobium defluvii.
